DNA damage response > base excision repair (BER) > apurinic/apyrimidinic (AP) endonuclease activities > AP-endonuclease (APE1)
Oryza sativa ssp. japonica, MapMan bin assignment (PLAZA 5.0)

Identifier: 14.5.10.1
Parent bin: DNA damage response > base excision repair (BER) > apurinic/apyrimidinic (AP) endonuclease activities

Genes assigned to this bin (1):
- LOC4351982 (DNA-(apurinic or apyrimidinic site) endonuclease)
